Organism: Mycolicibacterium tusciae. Proteins placed by automatic annotation (unreviewed entries).

Sub-pathway: D-glyceraldehyde 3-phosphate and acetaldehyde from 2-deoxy-alpha-D-ribose 1-phosphate
Step 2 of 2: deoxyribose-phosphate aldolase (EC 4.1.2.4). Genes: deoC (BST47_05485, A0A1X0JYD3)
  2-deoxy-D-ribose 5-phosphate = D-glyceraldehyde 3-phosphate + acetaldehyde [RHEA:12821]

Pathway: 2-deoxy-D-ribose 1-phosphate degradation (carbohydrate degradation) in Mycolicibacterium tusciae.
